DTDP-L-rhamnose biosynthesis in Nocardia mangyaensis

Class: Carbohydrate biosynthesis. Proteins placed by automatic annotation (unreviewed entries).

Member: dTDP-4-dehydrorhamnose 3,5-epimerase (EC 5.1.3.13). Genes: BOX37_15310 (A0A1J0VSR5)
  dTDP-4-dehydro-6-deoxy-alpha-D-glucose = dTDP-4-dehydro-beta-L-rhamnose [RHEA:16969]
Other members. Genes: BOX37_24715 (A0A1J0VX62)
